EMBL GEMs Oceanobacillus iheyensis HTE831: 4 hydroxyphenylacetate catabolism
Organism: Oceanobacillus iheyensis HTE831
6 reactions and 5 genes.
The model file names no subsystems; reactions are grouped by the subsystem or pathway that their identifiers have in BiGG, VMH, KEGG or MetaCyc, so a group may be only a fragment of its pathway.

1. 4 hydroxyphenylacetate 3 monooxygenase FADH2 (4HOXPACMOF), EC 1.14.14.9
   FADH2 + O2 + 4-Hydroxyphenylacetate -> FAD + H2O + 3-4-Dihydroxyphenylacetate  (cytosol)
   Genes: WP_011067269.1

2. 3 4 dihydroxyphenylacetate 2 3 dioxygenase (DHPDO), EC 1.13.11.15
   O2 + 3-4-Dihydroxyphenylacetate -> H+ + 2-Hydroxy-5-carboxymethylmuconate-Semialdehyde  (cytosol)

3. 4 carboxy 2 hydroxymuconate 6 semialdehyde dehydrogenase (CMCMSAD), EC 1.2.1.60
   H2O + NAD+ + 2-Hydroxy-5-carboxymethylmuconate-Semialdehyde -> 2 H+ + NADH + 5-Carboxymethyl-2-hydroxymuconate  (cytosol)
   Genes: WP_011067266.1

4. 5 carboxymethyl 2 hydroxymuconate delta isomerase (CMHMI), EC 5.3.3.10
   5-Carboxymethyl-2-hydroxymuconate -> 5-Carboxy-2-oxohept-3-enedioate  (cytosol)
   Genes: WP_011067261.1

5. 5 carboxy 2 oxohept 3 enedioate decarboxylation (OPTCCL)
   H+ + 5-Carboxy-2-oxohept-3-enedioate -> CO2 + 2-Hydroxyhepta-2-4-dienedioate  (cytosol)
   Genes: WP_011067263.1

6. 4 hydroxyphenylacetate 3 monooxygenase nadh (HPA3MO), EC 1.14.14.9
   H+ + NADH + O2 + 4-Hydroxyphenylacetate -> H2O + NAD+ + 3-4-Dihydroxyphenylacetate  (cytosol)
   Genes: WP_011067269.1 or (WP_011067267.1 and WP_011067269.1)

Genes: WP_011067269.1, WP_011067266.1, WP_011067261.1, WP_011067267.1, WP_011067263.1